A KEGG organism pathway
Organism: Thermocoleostomius sinensis (Prokaryotes > Bacteria > Cyanobacteriota > Thermocoleostomius)
Genes are placed on KEGG's reference pathway by orthology. The organism may not use every step.

## Reaction sequence 1
1) D-Fructose 6-phosphate => D-Glucosamine 6-phosphate. L-Glutamine + D-Fructose 6-phosphate <=> L-Glutamate + D-Glucosamine 6-phosphate (R00768, EC 2.6.1.16). Catalysed by glutamine---fructose-6-phosphate transaminase (isomerizing): glmS (OXH18_04295).
2) D-Glucosamine 6-phosphate <=> alpha-D-Glucosamine 1-phosphate. alpha-D-Glucosamine 1-phosphate <=> D-Glucosamine 6-phosphate (R02060, EC 5.4.2.10). Catalysed by phosphoglucosamine mutase: glmM (OXH18_08255).
3) alpha-D-Glucosamine 1-phosphate => N-Acetyl-alpha-D-glucosamine 1-phosphate. Acetyl-CoA + alpha-D-Glucosamine 1-phosphate <=> CoA + N-Acetyl-alpha-D-glucosamine 1-phosphate (R05332, EC 2.3.1.157). Catalysed by bifunctional UDP-N-acetylglucosamine pyrophosphorylase / glucosamine-1-phosphate N-acetyltransferase: glmU (OXH18_10580).
4) N-Acetyl-alpha-D-glucosamine 1-phosphate => UDP-N-acetyl-alpha-D-glucosamine. UTP + N-Acetyl-alpha-D-glucosamine 1-phosphate <=> Diphosphate + UDP-N-acetyl-alpha-D-glucosamine (R00416, EC 2.7.7.23). Catalysed by bifunctional UDP-N-acetylglucosamine pyrophosphorylase / glucosamine-1-phosphate N-acetyltransferase: glmU.
5) UDP-N-acetyl-alpha-D-glucosamine => UDP-N-acetyl-3-(1-carboxyvinyl)-D-glucosamine. Phosphoenolpyruvate + UDP-N-acetyl-alpha-D-glucosamine <=> UDP-N-acetyl-3-(1-carboxyvinyl)-D-glucosamine + Orthophosphate (R00660, EC 2.5.1.7). Catalysed by UDP-N-acetylglucosamine 1-carboxyvinyltransferase: murA (OXH18_23360).
6) UDP-N-acetyl-3-(1-carboxyvinyl)-D-glucosamine => UDP-N-acetylmuramate. UDP-N-acetylmuramate + NAD+ <=> UDP-N-acetyl-3-(1-carboxyvinyl)-D-glucosamine + NADH + H+ (R03191, EC 1.3.1.98). Catalysed by UDP-N-acetylmuramate dehydrogenase: murB (OXH18_20485). Alternatively: UDP-N-acetylmuramate + NADP+ <=> UDP-N-acetyl-3-(1-carboxyvinyl)-D-glucosamine + NADPH + H+ (R03192, EC 1.3.1.98). Catalysed by UDP-N-acetylmuramate dehydrogenase: murB.

## Reaction sequence 2 (genes listed for only part of it)
1) alpha-D-Glucose => alpha-D-Glucose 6-phosphate. ATP + alpha-D-Glucose <=> ADP + alpha-D-Glucose 6-phosphate (R01786, EC 2.7.1.2). Catalysed by glucokinase: OXH18_19785; glucokinase: OXH18_18785. Alternatively: Polyphosphate + alpha-D-Glucose <=> Polyphosphate + alpha-D-Glucose 6-phosphate (R02189, EC 2.7.1.63). Catalysed by polyphosphate glucokinase: OXH18_12770.
2) alpha-D-Glucose 6-phosphate <=> D-Glucose 1-phosphate. D-Glucose 1-phosphate <=> alpha-D-Glucose 6-phosphate (R00959, EC 5.4.2.2). Catalysed by phosphoglucomutase: pgm (OXH18_10200).
3) D-Glucose 1-phosphate <=> UDP-glucose. Reaction R00289. No gene is listed for this step.

## Reaction sequence 3
1) D-Fructose 6-phosphate <=> D-Mannose 6-phosphate. D-Mannose 6-phosphate <=> D-Fructose 6-phosphate (R00772, EC 5.3.1.8). Catalysed by mannose-6-phosphate isomerase: OXH18_18135.
2) D-Mannose 6-phosphate <=> D-Mannose 1-phosphate (R01818, EC 5.4.2.8). Catalysed by mannose-1-phosphate guanylyltransferase / phosphomannomutase: OXH18_23560.
3) D-Mannose 1-phosphate <=> GDP-mannose. GTP + D-Mannose 1-phosphate <=> Diphosphate + GDP-mannose (R00885, EC 2.7.7.13). Catalysed by mannose-1-phosphate guanylyltransferase: OXH18_16620; mannose-1-phosphate guanylyltransferase: OXH18_20430; mannose-1-phosphate guanylyltransferase / phosphomannomutase: OXH18_23560.

## Reaction sequence 4
1) UDP-glucose => UDP-glucuronate. UDP-glucose + H2O + 2 NAD+ <=> UDP-glucuronate + 2 NADH + 2 H+ (R00286, EC 1.1.1.22). Catalysed by UDPglucose 6-dehydrogenase: OXH18_05795.
2) UDP-glucuronate <=> UDP-D-galacturonate (R01385, EC 5.1.3.6). Catalysed by UDP-glucuronate 4-epimerase: OXH18_16185, OXH18_12935.

## Further reactions
* 1,6-Anhydro-N-acetyl-beta-muramate => N-Acetylmuramic acid 6-phosphate. ATP + 1,6-Anhydro-N-acetyl-beta-muramate + H2O <=> ADP + N-Acetylmuramic acid 6-phosphate (R12755, EC 2.7.1.170). Catalysed by anhydro-N-acetylmuramic acid kinase: OXH18_01960.
* UDP-glucuronate => UDP-D-xylose. UDP-glucuronate <=> UDP-D-xylose + CO2 (R01384, EC 4.1.1.35). Catalysed by UDP-glucuronate decarboxylase: OXH18_05800.
* UDP-glucose <=> UDP-alpha-D-galactose (R00291, EC 5.1.3.2). Catalysed by UDP-glucose 4-epimerase: galE (OXH18_21190), OXH18_22405.
* D-Glucosamine 6-phosphate => D-Fructose 6-phosphate. D-Glucosamine 6-phosphate + H2O <=> D-Fructose 6-phosphate + Ammonia (R00765, EC 3.5.99.6). Catalysed by glucosamine-6-phosphate deaminase: nagB (OXH18_17905).
* UDP-N-acetyl-alpha-D-glucosamine <=> UDP-N-acetyl-D-mannosamine (R00420, EC 5.1.3.14). Catalysed by UDP-N-acetylglucosamine 2-epimerase (non-hydrolysing): wecB (OXH18_24655).
* N-Acetyl-D-mannosamine 6-phosphate <=> N-Acetyl-D-glucosamine 6-phosphate. N-Acetyl-D-glucosamine 6-phosphate <=> N-Acetyl-D-mannosamine 6-phosphate (R02087, EC 5.1.3.9). Catalysed by N-acylglucosamine-6-phosphate 2-epimerase: OXH18_19780.
* N-Acetyl-D-glucosamine 6-phosphate => D-Glucosamine 6-phosphate. N-Acetyl-D-glucosamine 6-phosphate + H2O <=> D-Glucosamine 6-phosphate + Acetate (R02059, EC 3.5.1.25). Catalysed by N-acetylglucosamine-6-phosphate deacetylase: nagA (OXH18_17910).
* N-Acetylmuramic acid 6-phosphate <=> N-Acetyl-D-glucosamine 6-phosphate. (R)-Lactate + N-Acetyl-D-glucosamine 6-phosphate <=> N-Acetylmuramic acid 6-phosphate + H2O (R08555, EC 4.2.1.126). Catalysed by N-acetylmuramic acid 6-phosphate etherase: murQ (OXH18_03730).
* alpha-D-Glucose 6-phosphate <=> beta-D-Fructose 6-phosphate (R02740, EC 5.3.1.9). Catalysed by glucose-6-phosphate isomerase: OXH18_03025.
* alpha-D-Glucose 6-phosphate <=> D-Fructose 6-phosphate (R13199, EC 5.3.1.9). Catalysed by glucose-6-phosphate isomerase: OXH18_03025.
* D-Glucose 1-phosphate <=> ADP-glucose. ATP + D-Glucose 1-phosphate <=> Diphosphate + ADP-glucose (R00948, EC 2.7.7.27). Catalysed by glucose-1-phosphate adenylyltransferase: OXH18_04360.
* D-Glucose 1-phosphate <=> CDP-glucose. CTP + D-Glucose 1-phosphate <=> Diphosphate + CDP-glucose (R00956, EC 2.7.7.33). Catalysed by glucose-1-phosphate cytidylyltransferase: rfbF (OXH18_17345).
* UDP-glucose => UDP-6-sulfoquinovose. UDP-glucose + Sulfite <=> UDP-6-sulfoquinovose + H2O (R05775, EC 3.13.1.1). Catalysed by UDP-sulfoquinovose synthase: OXH18_07660.
* GDP-L-fucose <=> GDP-4-dehydro-6-deoxy-D-mannose. GDP-L-fucose + NADP+ <=> GDP-4-dehydro-6-deoxy-D-mannose + NADPH + H+ (R05692, EC 1.1.1.271). Catalysed by GDP-L-fucose synthase: OXH18_17545.
* D-Fructose => D-Fructose 6-phosphate. ATP + D-Fructose <=> ADP + D-Fructose 6-phosphate (R00760, EC 2.7.1.4). Catalysed by fructokinase: OXH18_01995.
* D-Glucose => alpha-D-Glucose 6-phosphate. Protein N(pi)-phospho-L-histidine + D-Glucose <=> Protein histidine + alpha-D-Glucose 6-phosphate (R02738, EC 2.7.1.199). Catalysed by glucose PTS system EIICB or EIICBA component: ptsG (OXH18_17915).

## Other genes on the map
* gmd (OXH18_17550): GDP-mannose 4,6-dehydratase [K01711; EC 4.2.1.47]
* OXH18_23865: GDP-mannose 4,6-dehydratase [K01711; EC 4.2.1.47]
* rfbG (OXH18_11545): CDP-glucose 4,6-dehydratase [K01709; EC 4.2.1.45]
* rfbG (OXH18_17350): CDP-glucose 4,6-dehydratase [K01709; EC 4.2.1.45]

This pathway is Amino sugar and nucleotide sugar metabolism - Thermocoleostomius sinensis.
KEGG pathway tsin00520
Class: Metabolism > Glycan biosynthesis and metabolism

## Modules complete in this genome
* UDP-Glc biosynthesis, Glc => UDP-Glc (M00549)
* UDP-GlcNAc biosynthesis, prokaryotes, Fru-6P => UDP-GlcNAc (M00909)
* UDP-MurNAc biosynthesis, Fru-6P => UDP-MurNAc (M00995)
* UDP-GlcA/GalA biosynthesis, UDP-Glc => UDP-GlcA => UDP-GalA (M00999)
* GDP-Man biosynthesis, Fru-6P => GDP-Man (M01000)
